Organism: Marchantia polymorpha
Source: MapMan bin assignment (PLAZA 5.0)

Cysteine proteinase (1):
Mapoly0029s0102

Metacaspase-like regulator (1):
Mapoly0051s0042

Metacaspase-like regulator (4):
Mapoly0035s0080, Mapoly0143s0002, Mapoly0013s0025, Mapoly0028s0078

MapMan bin: Multi-process regulation > Programmed Cell Death (PCD) system > vacuole-mediated cell death
Identifier: 27.2.4
Parent bin: Multi-process regulation > Programmed Cell Death (PCD) system
Child terms with annotated genes: Multi-process regulation > Programmed Cell Death (PCD) system > vacuole-mediated cell death > cysteine proteinase (VPE) (1); Multi-process regulation > Programmed Cell Death (PCD) system > vacuole-mediated cell death > metacaspase-like regulator (MCP1) (1); Multi-process regulation > Programmed Cell Death (PCD) system > vacuole-mediated cell death > metacaspase-like regulator (MCP2) (4)
